Folate Metabolism in Bacillus sporothermodurans B4102
Subsystem of EMBL GEMs Bacillus sporothermodurans B4102, a genome-scale metabolic model of Bacillus sporothermodurans B4102. It holds 8 reactions and 8 genes.
The model file names no subsystems; reactions are grouped by the subsystem or pathway that their identifiers have in BiGG, VMH, KEGG or MetaCyc, so a group may be only a fragment of its pathway.

1. Alkaline phosphatase  Dihydroneopterin (AKP1), EC 3.1.3.1
   2-Amino-4-hydroxy-6-(erythro-1,2,3-trihydroxypropyl)dihydropteridine triphosphate + 3 H2O => Dihydroneopterin + 2 H+ + 3 Phosphate  (cytosol)
   Genes: WP_066231223.1 or WP_066236112.1

2. Dihydrofolate reductase (DHFOR2)
   7,8-Dihydrofolate + NADP+ <=> NADPH + Folate  (cytosol)
   Genes: WP_066232536.1

3. Formate-tetrahydrofolate ligase (FTHFLi), EC 6.3.4.3
   ATP + Formate + 5,6,7,8-Tetrahydrofolate => 10-Formyltetrahydrofolate + ADP + Phosphate  (cytosol)
   Genes: WP_066232567.1

4. Methenyltetrahydrofolate cyclohydrolase (MTHFC), EC 3.5.4.9
   H2O + 5,10-Methenyltetrahydrofolate <=> 10-Formyltetrahydrofolate + H+  (cytosol)
   Genes: WP_066229004.1 or WP_066232567.1

5. Glycolaldehyde dehydrogenase (GCALDD), EC 1.2.1.21
   Glycolaldehyde + H2O + NAD+ => Glycolate + 2 H+ + NADH  (cytosol)
   Genes: B5V89_RS08680

6. 2-amino-4-hydroxy-6-hydroxymethyldihydropteridine diphosphokinase (HPPK)
   ATP + 2 Amino 4 hydroxy 6 hydroxymethyl 7 8 dihydropteridine => AMP + H+ + 2 Amino 4 hydroxy 6 hydroxymethyl 7 8 dihydropteridine diphosphate  (cytosol)
   Genes: folK

7. Dihydropteroate synthase (FOLD3), EC 2.5.1.15
   4-Aminobenzoate + 2 Amino 4 hydroxy 6 hydroxymethyl 7 8 dihydropteridine diphosphate => Dihydropteroate + Diphosphate  (cytosol)
   Genes: folP

8. Methylenetetrahydrofolate dehydrogenase (NADP) (MTHFD), EC 1.5.1.5
   5,10-Methylenetetrahydrofolate + NADP+ <=> 5,10-Methenyltetrahydrofolate + NADPH  (cytosol)
   Genes: WP_066229004.1

Genes: WP_066231223.1, WP_066236112.1, WP_066232536.1, folP, WP_066232567.1, B5V89_RS08680, folK, WP_066229004.1